Organism: Rattus norvegicus (translated from human by orthology)
Modification: dephosphorylation

Substrates and sites (the sources may list a subunit or partner of the modifying enzyme):
Mapk3: Tyr205 [DEPOD, SIGNOR; PMID 10224087, 12840032]

Enzyme: Dusp3